flavonol biosynthesis in Minicystis rosea
Subsystem of Minicystis-rosea (paromita98/RECONSTRUCTION-OF-GENOME-SCALE-METABOLIC-MODEL), a genome-scale metabolic model of Minicystis rosea. It holds 6 reactions.

reaction | equation | compartment | EC | gene rule | PMID
rxn01765_c0: flavonoid,NADPH:oxygen oxidoreductase (3'-hydroxylating) | H+ + O2 + NADPH + Naringenin => H2O + NADP + Eriodictyol | cytosol | 1.14.14.82, 1.14.13.21 | - | -
rxn02239_c0: flavonoid,NADPH:oxygen oxidoreductase (3'-hydroxylating) | H+ + O2 + NADPH + Aromadendrin => H2O + NADP + Taxifolin | cytosol | 1.14.14.82, 1.14.13.21 | - | -
rxn04392_c0: flavonoid,NADPH:oxygen oxidoreductase (3'-hydroxylating) | H+ + O2 + NADPH + Apigenin => H2O + NADP + Luteolin | cytosol | 1.14.14.82, 1.14.13.21 | - | -
rxn04393_c0: flavonoid,NADPH:oxygen oxidoreductase (3'-hydroxylating) | O2 + NADPH + Luteolin => H2O + NADP + Quercetin | cytosol | 1.14.14.82, 1.14.13.21 | - | -
rxn07792_c0: flavonoid,NADPH:oxygen oxidoreductase (3'-hydroxylating) | H+ + O2 + NADPH + Liquiritigenin => H2O + NADP + Butin | cytosol | 1.14.14.82, 1.14.13.21 | - | -
rxn07822_c0: flavonoid,NADPH:oxygen oxidoreductase (3'-hydroxylating) | H+ + O2 + NADPH + Garbanzol => H2O + NADP + Fustin | cytosol | 1.14.14.82, 1.14.13.21 | - | -